L-leucine biosynthesis in Cephalotus follicularis

Class: Amino-acid biosynthesis. Proteins placed by automatic annotation (unreviewed entries).

Sub-pathway: L-leucine from 3-methyl-2-oxobutanoate
Step 1 of 4: 2-isopropylmalate synthase (EC 2.3.3.13). Genes: CFOL_v3_13439 (A0A1Q3BPX2)
  3-methyl-2-oxobutanoate + acetyl-CoA + H2O = (2S)-2-isopropylmalate + CoA + H(+) [RHEA:21524]
Step 3 of 4: 3-isopropylmalate dehydrogenase (EC 1.1.1.85). Genes: CFOL_v3_14415 (A0A1Q3BSI3)
  (2R,3S)-3-isopropylmalate + NAD(+) = 4-methyl-2-oxopentanoate + CO2 + NADH [RHEA:32271]

Not placed at a step:
Other members. Genes: CFOL_v3_09162 (A0A1Q3BCF7), CFOL_v3_20061 (A0A1Q3C911)
